# Two-component system - Congregicoccus parvus
KEGG pathway oba02020
Organism: Congregicoccus parvus (Prokaryotes > Bacteria > Verrucomicrobiota > Congregicoccus)
The steps and any description are KEGG's general ones. This genome's genes are matched to them by orthology.
Only part of this genome's gene assignments is listed here.
Class: Environmental Information Processing > Signal transduction

Two-component signal transduction systems enable bacteria to sense, respond, and adapt to changes in their environment or in their intracellular state. Each two-component system consists of a sensor protein-histidine kinase (HK) and a response regulator (RR). In the prototypical two-component pathway, the sensor HK phosphorylates its own conserved His residue in response to a signal(s) in the environment. Subsequently, the phosphoryl group of HK is transferred onto a specific Asp residue on the RR. The activated RR can then effect changes in cellular physiology, often by regulating gene expression. Two-component pathways thus often enable cells to sense and respond to stimuli by inducing changes in transcription.

[Interactions and regulation (reference wiring, genes placed by orthology)]
- Orthophosphate is linked to ASA1KI_35510 [phoR] (relation type not given).
- creC activates creB by phosphorylation.

[Genes]
- ASA1KI_35020: hypothetical protein [K00405]
- glnD (ASA1KI_37540): [protein-PII] uridylyltransferase [K00990; EC 2.7.7.59]
- ASA1KI_41390: glycoside hydrolase family 5 protein [K01179; EC 3.2.1.4]
- glsA (ASA1KI_08320): glutaminase [K01425; EC 3.5.1.2]
- ampC (ASA1KI_03280): beta-lactamase class C [K01467; EC 3.5.2.6]
- glnA (ASA1KI_25160): type I glutamate--ammonia ligase [K01915; EC 6.3.1.2]
- ASA1KI_19460: hypothetical protein [K01991]
- dnaA (ASA1KI_00010): chromosomal replication initiator protein [K02313]
- ASA1KI_10040: flagellin [K02406]
- motA (ASA1KI_09830): chemotaxis protein MotA [K02556]
- rpoN (ASA1KI_24380): RNA polymerase sigma-54 factor [K03092]
- ASA1KI_04430: methyl-accepting chemotaxis protein [K03406]
- ASA1KI_33290: methyl-accepting chemotaxis protein [K03406]
- ASA1KI_45800: hypothetical protein [K03407; EC 2.7.13.3]
- ASA1KI_45790: chemotaxis protein CheW [K03408]
- ASA1KI_19080: FecR family protein [K07165]
- ASA1KI_12360: hypothetical protein [K07260; EC 3.4.17.14]
- ASA1KI_35510: hypothetical protein [K07636; EC 2.7.13.3]
- creC (ASA1KI_00020): two-component system, OmpR family, sensor histidine kinase CreC [K07641; EC 2.7.13.3]
- ompR (ASA1KI_43800): two-component system, OmpR family, phosphate regulon response regulator OmpR [K07659]
- creB (ASA1KI_13090): two-component system, OmpR family, catabolic regulation response regulator CreB [K07663]
- ASA1KI_20360: MdtB/MuxB family multidrug efflux RND transporter permease subunit [K07788]
- ASA1KI_45830: hypothetical protein [K11688]
- ASA1KI_15200: TRAP transporter small permease [K11689]
- ASA1KI_37420: hypothetical protein [K12340]
